Isoquinoline alkaloid biosynthesis in Aedes aegypti
Subsystem of Path2Models BMID000000141967, a genome-scale metabolic model of Aedes aegypti. It holds 5 reactions and 6 genes.
The model assigns no subsystems; reactions are grouped by the KEGG pathway of their KEGG reaction, so a group may be only a fragment of its pathway. Arrows are two-way because the pipeline did not curate directions.

1. L-tyrosine:2-oxoglutarate aminotransferase (MNXR32524_i), EC 2.6.1.1, 2.6.1.5, 2.6.1.57, 2.6.1.9
   2-oxoglutarate + L-tyrosine zwitterion ⇌ 3-(4-hydroxyphenyl)pyruvate + L-glutamate  (intracellular)
   Genes: AaeL_AAEL008963 or AaeL_AAEL002399 or AaeL_AAEL012579

2. L-Tyrosine:oxygen oxidoreductase (deaminating) (MNXR14134_i), EC 1.4.3.2
   H(+) + H2O + dioxygen + L-tyrosine zwitterion ⇌ H(+) + NH4(+) + 3-(4-hydroxyphenyl)pyruvate + hydrogen peroxide  (intracellular)
   Genes: AaeL_AAEL002399 or AaeL_AAEL008963 or AaeL_AAEL012579

3. 4-(2-Aminoethyl)-1,2-benzenediol:oxygen oxidoreductase(deaminating)(flavin-containing) (MNXR222_i), EC 1.4.3.21, 1.4.3.4, 1.4.3.6, 1.4.9.2
   H2O + dopamine + dioxygen ⇌ 3,4-dihydroxyphenylacetaldehyde + NH4(+) + hydrogen peroxide  (intracellular)
   Genes: AaeL_AAEL000542

4. 3,4-Dihydroxy-L-phenylalanine carboxy-lyase (MNXR159_i), EC 4.1.1.25, 4.1.1.28
   H(+) + L-dopa zwitterion ⇌ CO(2) + dopamine  (intracellular)
   Genes: AaeL_AAEL003475 or AaeL_AAEL014238

5. L-tyrosine carboxy-lyase (tyramine-forming) (MNXR5171_i), EC 4.1.1.25, 4.1.1.28
   H(+) + L-tyrosine zwitterion ⇌ CO(2) + tyramine  (intracellular)
   Genes: AaeL_AAEL003475 or AaeL_AAEL014238

Genes: AaeL_AAEL008963, AaeL_AAEL002399, AaeL_AAEL012579, AaeL_AAEL000542, AaeL_AAEL003475, AaeL_AAEL014238